Organism: Pseudocercospora fuligena. Proteins placed by automatic annotation (unreviewed entries).

Sub-pathway: L-valine from pyruvate
Step 1 of 4: acetolactate synthase (EC 2.2.1.6). Genes: HII31_06282 (A0A8H6VHZ2)
  2 pyruvate + H(+) = (2S)-2-acetolactate + CO2 [RHEA:25249]
Step 2 of 4: ketol-acid reductoisomerase (NADP(+)) (EC 1.1.1.86); ketol-acid reductoisomerase [NAD(P)(+)] (EC 1.1.1.383). Genes: HII31_10163 (A0A8H6RCB2)
  (2R)-2,3-dihydroxy-3-methylbutanoate + NADP(+) = (2S)-2-acetolactate + NADPH + H(+) [RHEA:22068]
  (2R,3R)-2,3-dihydroxy-3-methylpentanoate + NADP(+) = (S)-2-ethyl-2-hydroxy-3-oxobutanoate + NADPH + H(+) [RHEA:13493]
Step 3 of 4: dihydroxy-acid dehydratase (EC 4.2.1.9). Genes: HII31_12298 (A0A8H6R9L3)
  (2R)-2,3-dihydroxy-3-methylbutanoate = 3-methyl-2-oxobutanoate + H2O [RHEA:24809]
  (2R,3R)-2,3-dihydroxy-3-methylpentanoate = (S)-3-methyl-2-oxopentanoate + H2O [RHEA:27694]
Step 3 of 4: dihydroxy-acid dehydratase (EC 4.2.1.9). Genes: HII31_10168 (A0A8H6R9J5)
  (2R,3R)-2,3-dihydroxy-3-methylpentanoate = (S)-3-methyl-2-oxopentanoate + H2O [RHEA:27694]
  (2R)-2,3-dihydroxy-3-methylbutanoate = 3-methyl-2-oxobutanoate + H2O [RHEA:24809]

Not placed at a step:
Other members. Genes: HII31_06227 (A0A8H6RKB3)

Pathway: L-valine biosynthesis (amino-acid biosynthesis) in Pseudocercospora fuligena.
